A KEGG organism pathway
Organism: Corynebacterium felinum (Prokaryotes > Bacteria > Actinomycetota > Corynebacterium)
The steps and any description are KEGG's general ones. This genome's genes are matched to them by orthology.

Genes:
- ligA (CFELI_05400): DNA ligase [K01972; EC 6.5.1.2]
- polA (CFELI_06045): DNA polymerase I [K02335; EC 2.7.7.7]
- pcrA (CFELI_03315): ATP-dependent DNA helicase PcrA [K03657; EC 5.6.2.4]
- uvrD1 (CFELI_03330): ATP-dependent DNA helicase UvrD2 [K03657; EC 5.6.2.4]
- uvrD2 (CFELI_03825): ATP-dependent DNA helicase UvrD1 [K03657; EC 5.6.2.4]
- uvrA (CFELI_06135): excinuclease ABC subunit A [K03701]
- uvrB (CFELI_06100): excinuclease ABC subunit B [K03702]
- uvrC (CFELI_07370): excinuclease ABC subunit C [K03703]
- mfd (CFELI_04285): Transcription-repair-coupling factor [K03723; EC 5.6.2.4]
- CFELI_03590: Type III restriction enzyme, res subunit [K10843; EC 5.6.2.4]

This pathway is Nucleotide excision repair - Corynebacterium felinum.
KEGG pathway cfeu03420
Class: Genetic Information Processing > Replication and repair
